# mRNA surveillance pathway - Thermoplasma acidophilum
KEGG pathway tac03015
Organism: Thermoplasma acidophilum (Prokaryotes > Archaea > Thermoplasmatota > Thermoplasma)
Genes are placed on KEGG's reference pathway by orthology. The organism may not use every step.
Class: Genetic Information Processing > Translation

Genes
Ta0534: peptide chain release factor subunit 1 related protein [K03265]
Ta1098: cell division protein pelota related protein [K06965]
